# Arginine and proline metabolism - Phoxinus phoxinus (Eurasian minnow)
KEGG pathway pphx00330
Organism: Phoxinus phoxinus (Eurasian minnow)
The steps and any description are KEGG's general ones. This genome's genes are matched to them by orthology.
Only part of this genome's gene assignments is listed here.
Class: Metabolism > Amino acid metabolism

[Creatine pathway (module M00047, complete in this genome)]
(1) L-Arginine <=> Guanidinoacetate. L-Arginine + Glycine <=> L-Ornithine + Guanidinoacetate (R00565, EC 2.1.4.1). Catalysed by glycine amidinotransferase: gatm (307003304).
(2) Guanidinoacetate => Creatine. S-Adenosyl-L-methionine + Guanidinoacetate <=> S-Adenosyl-L-homocysteine + Creatine (R01883, EC 2.1.1.2). Catalysed by guanidinoacetate N-methyltransferase: gamt (306990122).
(3) Creatine => Phosphocreatine. ATP + Creatine <=> ADP + Phosphocreatine (R01881, EC 2.7.3.2). Catalysed by creatine kinase: ckbb (306983724), ckmt2a (306991387), ckmt1 (306993397), ckmt2b (306994942), ckba (307010606).
(4) Phosphocreatine => Creatinine. Phosphocreatine <=> Creatinine + Orthophosphate (R07420). Non-enzymatic.

[Further reactions]
* N4-Acetylaminobutanal => 4-Acetamidobutanoate. N4-Acetylaminobutanal + NAD+ + H2O <=> 4-Acetamidobutanoate + NADH + H+ (R05050, EC 1.2.1.3). Catalysed by aldehyde dehydrogenase family 9 member A1: aldh9a1b (306998269), aldh9a1a.1 (307011918).
* L-Arginine => N(omega)-Hydroxyarginine. L-Arginine + Oxygen + NADPH + H+ <=> N(omega)-Hydroxyarginine + NADP+ + H2O (R00558, EC 1.14.13.39). Catalysed by nitric-oxide synthase, brain: nos1 (306995056); nitric-oxide synthase, inducible: LOC306995546 (306995546), LOC306995613 (306995613), nos2b (306996696).
* N(omega)-Hydroxyarginine => Nitric oxide. NADPH + 2 N(omega)-Hydroxyarginine + 2 Oxygen + H+ <=> NADP+ + 2 Nitric oxide + 2 L-Citrulline + 2 H2O (R00111, EC 1.14.13.39). Catalysed by nitric-oxide synthase, brain: nos1; nitric-oxide synthase, inducible: LOC306995546, LOC306995613, nos2b.
* 4-Aminobutanoate => 4-Guanidinobutanoate. L-Arginine + 4-Aminobutanoate <=> L-Ornithine + 4-Guanidinobutanoate (R01989, EC 2.1.4.1). Catalysed by glycine amidinotransferase: gatm.
* 4-Aminobutyraldehyde => 4-Aminobutanoate. 4-Aminobutyraldehyde + NADP+ + H2O <=> 4-Aminobutanoate + NADPH + H+ (R01986, EC 1.2.1.3). Catalysed by aldehyde dehydrogenase family 9 member A1: aldh9a1b, aldh9a1a.1.
* 4-Aminobutyraldehyde => 4-Aminobutanoate. 4-Aminobutyraldehyde + NAD+ + H2O <=> 4-Aminobutanoate + NADH + H+ (R02549, EC 1.2.1.3). Catalysed by aldehyde dehydrogenase family 9 member A1: aldh9a1b, aldh9a1a.1.

[Modules complete in this genome]
* Creatine pathway (M00047)
